Organism: Methylophaga frappieri. Proteins placed by automatic annotation (unreviewed entries).

Sub-pathway: (S)-tetrahydrodipicolinate from L-aspartate
Step 1 of 4: aspartate kinase (EC 2.7.2.4). Genes: Q7C_223 (I1YER1)
  L-aspartate + ATP = 4-phospho-L-aspartate + ADP [RHEA:23776]
Step 2 of 4: aspartate-semialdehyde dehydrogenase (EC 1.2.1.11). Genes: asd (Q7C_2522, I1YL50)
  L-aspartate 4-semialdehyde + phosphate + NADP(+) = 4-phospho-L-aspartate + NADPH + H(+) [RHEA:24284]
Step 3 of 4: 4-hydroxy-tetrahydrodipicolinate synthase (EC 4.3.3.7). Genes: dapA (Q7C_2626, I1YLF4)
  L-aspartate 4-semialdehyde + pyruvate = (2S,4S)-4-hydroxy-2,3,4,5-tetrahydrodipicolinate + H2O + H(+) [RHEA:34171]
Step 4 of 4: 4-hydroxy-tetrahydrodipicolinate reductase (EC 1.17.1.8). Genes: dapB (Q7C_2146, I1YK39)
  (S)-2,3,4,5-tetrahydrodipicolinate + NADP(+) + H2O = (2S,4S)-4-hydroxy-2,3,4,5-tetrahydrodipicolinate + NADPH + H(+) [RHEA:35331]
  (S)-2,3,4,5-tetrahydrodipicolinate + NAD(+) + H2O = (2S,4S)-4-hydroxy-2,3,4,5-tetrahydrodipicolinate + NADH + H(+) [RHEA:35323]

Sub-pathway: LL-2,6-diaminopimelate from (S)-tetrahydrodipicolinate (succinylase route)
Step 1 of 3: 2,3,4,5-tetrahydropyridine-2,6-dicarboxylate N-succinyltransferase (EC 2.3.1.117). Genes: dapD (Q7C_688, I1YG16)
  (S)-2,3,4,5-tetrahydrodipicolinate + succinyl-CoA + H2O = (S)-2-succinylamino-6-oxoheptanedioate + CoA [RHEA:17325]
Step 3 of 3: succinyl-diaminopimelate desuccinylase (EC 3.5.1.18). Genes: dapE (Q7C_690, I1YG18)
  N-succinyl-(2S,6S)-2,6-diaminopimelate + H2O = (2S,6S)-2,6-diaminopimelate + succinate [RHEA:22608]

Sub-pathway: DL-2,6-diaminopimelate from LL-2,6-diaminopimelate
Step 1 of 1: diaminopimelate epimerase (EC 5.1.1.7). Genes: dapF (Q7C_2231, I1YKC4)
  (2S,6S)-2,6-diaminopimelate = meso-2,6-diaminopimelate [RHEA:15393]

Sub-pathway: L-lysine from DL-2,6-diaminopimelate
Step 1 of 1: diaminopimelate decarboxylase (EC 4.1.1.20). Genes: lysA (Q7C_2230, I1YKC3)
  meso-2,6-diaminopimelate + H(+) = L-lysine + CO2 [RHEA:15101]

Pathway: L-lysine biosynthesis via DAP pathway (amino-acid biosynthesis) in Methylophaga frappieri.
